Acylcarnitine 3-Methylundecanoylcarnitine (SMP0123604, PW125060)

Organism: Homo sapiens
Category: Metabolite Pathway / Metabolic

Description
3-Methylundecanoylcarnitine is an acylcarnitine. The general role of acylcarnitines is to transport acyl-groups, organic acids and fatty acids, from the cytoplasm into the mitochondria so that they can be broken down to produce energy. As part of this process, 3-methylundecanoic acid is first transported into the cell via the long-chain fatty acid transport protein 1 (FATP1). Once inside the cell it undergoes a reaction to form an acyl-CoA derivative called 3-methylundecanoyl-CoA. This reaction is facilitated by the long-chain fatty-acid CoA ligase 1 protein, which adds a CoA moiety to appropriate acyl groups. Many acyl-CoA groups will then further react with other zwitterionic compounds such as carnitine (to form acylcarnitines) and amino acids (to form acyl amides). The carnitine needed to form acylcarnitines inside the cell is transported into the cell by the organic cation/carnitine transporter 2. In forming an acylcarnitine derivative, 3-methylundecanoyl-CoA reacts with L-carnitine to form 3-methylundecanoylcarnitine. This reaction is catalyzed by carnitine O-palmitoyltransferase. This enzyme resides in the mitochondrial outer membrane. While this reaction takes place, the 3-methylundecanoylcarnitine is moved into the mitochondrial intermembrane space. Following the reaction, the newly synthesized acylcarnitine is transported into the mitochondrial matrix by a mitochondrial carnitine/acylcarnitine carrier protein found in the mitochondrial inner membrane. Once in the matrix, 3-methylundecanoylcarnitine can react with the carnitine O-palmitoyltransferase 2 enzyme found in the mitochondrial inner membrane to once again form 3-methylundecanoyl-CoA and L-carnitine. 3-Methylundecanoyl-CoA then enters into the mitochondrial beta-oxidation pathway to form aceytl-CoA. Acetyl-CoA can go on to enter the TCA cycle, or it can react with L-carnitine to form L-acetylcarnitine in a reaction catalyzed by Carnitine O-acetyltransferase. This reaction can occur in both directions, and L-acetylcarnitine and CoA can react to form acetyl-CoA and L-carnitine in certain circumstances. Finally, acetyl-CoA in the cytosol can be catalyzed by acetyl-CoA carboxylase 1 to form malonyl-CoA, which inhibits the action of carnitine O-palmitoyltransferase 1, thereby preventing 3-methylundecanoylcarnitine from forming and thereby preventing it from being transported into the mitochondria.

Proteins
Carnitine O-palmitoyltransferase 1, liver isoform (CPT1A, P50416); Long-chain fatty acid transport protein 1 (SLC27A1, Q6PCB7); Mitochondrial carnitine/acylcarnitine carrier protein (SLC25A20, O43772); Long-chain-fatty-acid--CoA ligase 1 (ACSL1, P33121); Acetyl-CoA carboxylase 1 (ACACA, Q13085); Malonyl-CoA decarboxylase, mitochondrial (MLYCD, O95822); Carnitine O-palmitoyltransferase 2, mitochondrial (CPT2, P23786); Carnitine O-acetyltransferase (CRAT, P43155); Transporter

Genes in the diagram
SLC22A5

Compounds and other labels in the diagram
Acetyl-CoA; Adenosine monophosphate; Adenosine triphosphate; Biotin; Carbon dioxide; Coenzyme A; Fatty Acids; L-Acetylcarnitine; L-Carnitine; Magnesium; Malonyl-CoA; Manganese; Pyrophosphate

Reactions among these elements
1. Malonyl-CoA => Acetyl-CoA + Carbon dioxide; catalyst: Malonyl-CoA decarboxylase, mitochondrial (MLYCD)
2. Acetyl-CoA + L-Carnitine <=> L-Acetylcarnitine + Coenzyme A; catalyst: Carnitine O-acetyltransferase (CRAT)
3. L-Acetylcarnitine + L-Carnitine => Acetyl-CoA + Coenzyme A; catalyst: Carnitine O-acetyltransferase (CRAT)
4. Acetyl-CoA => Malonyl-CoA; catalyst: Acetyl-CoA carboxylase 1 (ACACA)

References
PMID 1607358, PMID 8584017, PMID 14702039, PMID 12189492, PMID 7892212